Exchange and demand reactions in Zhenpiania hominis
Subsystem of 2763644.3 (emmamglass/ProbioticsAndWomensHealth), a genome-scale metabolic model of Zhenpiania hominis. It holds 49 reactions.

Boundary reactions, extracellular, both ways: L-Proline; Phosphate; Mg; Thiamin; Pyridoxol; BIOT; L-Tyrosine; L-Leucine; Deoxyuridine; Na+; Folate; Cl-; Co2+; N2; Sulfate; PAN; Mn2+; Trithionate; L-Phenylalanine; L-Methionine; L-Tryptophan; Riboflavin; K+; Ca2+; Nicotinamide; Nitrate; Fe2+; H+; H2O; Menaquinol 8; D-mannose-6-phosphate; Nitrite; L-Alanine; L-Arginine; L-Asparagine; L-Aspartate; L-Cysteine; L-Glutamine; L-Glutamate; Glycine; L-Histidine; L-Isoleucine; L-Lysine; L-Serine; L-Threonine; L-Valine; D-Glucose; Siroheme.
Boundary reactions, cytosol, leaves the system: Biomass.